One subsystem of AGORA2 Corynebacterium tuberculostearicum SK141, a genome-scale metabolic model of Corynebacterium tuberculostearicum SK141, version 2.01: 17 reactions and 17 genes.

reaction | equation | compartment | EC | gene rule | PMID
Deoxyribokinase | ATP + 2-deoxy-D-ribose → 2-deoxy-D-ribose 5-phosphate(2-) + ADP + H+ | cytosol | 2.7.1.15 | g.2253.peg.1226 | -
2-Deoxy-D-ribose-5-phosphate acetaldehyde-lyase | 2-deoxy-D-ribose 5-phosphate(2-) ⇌ Acetaldehyde + Glyceraldehyde 3-phosphate | cytosol | 4.1.2.4 | g.2253.peg.2055 or g.2253.peg.1970 | -
Transaldolase | Glyceraldehyde 3-phosphate + Sedoheptulose 7-phosphate ⇌ D-Erythrose 4-phosphate + D-Fructose 6-phosphate | cytosol | 2.2.1.2 | 553206.4.1304_41.peg | -
Sedoheptulose 1,7-bisphosphate D-glyceraldehyde-3-phosphate-lyase | Sedoheptulose 1,7-bisphosphate ⇌ Dihydroxyacetone phosphate + D-Erythrose 4-phosphate | cytosol | 4.1.2.13 | g.2253.peg.914 | -
Transketolase | D-Erythrose 4-phosphate + D-xylulose 5-phosphate(2-) ⇌ D-Fructose 6-phosphate + Glyceraldehyde 3-phosphate | cytosol | 2.2.1.1 | 553206.4.1303_42.peg | -
Transketolase | alpha-D-Ribose 5-phosphate + D-xylulose 5-phosphate(2-) ⇌ Glyceraldehyde 3-phosphate + Sedoheptulose 7-phosphate | cytosol | 2.2.1.1 | 553206.4.1303_42.peg | -
ATPSedoheptulose 7-phosphate 1-phosphotransferase | ATP + Sedoheptulose 7-phosphate → ADP + H+ + Sedoheptulose 1,7-bisphosphate | cytosol | 2.7.1.11 | g.2253.peg.2069 | -
beta-D-Glucose-6-phosphateNADP+ 1-oxoreductase | beta-D-glucose 6-phosphate + NADP+ ⇌ 6-phospho-D-glucono-1,5-lactone + H+ + NADPH | cytosol | 1.1.1.49 | 553206.4.1305_46.peg | -
Glucose 6-Phosphate Dehydrogenase | D-Glucose 6-phosphate + NADP+ ⇌ 6-phospho-D-glucono-1,5-lactone + H+ + NADPH | cytosol | 1.1.1.363, 1.1.1.49 | 553206.4.1305_46.peg | -
6-Phosphogluconolactonase | 6-phospho-D-glucono-1,5-lactone + H2O → 6-Phospho-D-gluconate + H+ | cytosol | 3.1.1.31 | 553206.4.1307_31.peg | -
Phosphogluconate Dehydrogenase | 6-Phospho-D-gluconate + NADP+ → CO2 + NADPH + D-ribulose 5-phosphate(2-) | cytosol | 1.1.1.351, 1.1.1.44 | 553206.4.1933_18.peg | -
Ribulose 5-Phosphate 3-Epimerase | D-ribulose 5-phosphate(2-) ⇌ D-xylulose 5-phosphate(2-) | cytosol | 5.1.3.1 | g.2253.peg.327 or g.2253.peg.1027 | -
Ribose-5-Phosphate Isomerase | alpha-D-Ribose 5-phosphate ⇌ D-ribulose 5-phosphate(2-) | cytosol | 5.3.1.6 | 553206.4.579_40.peg | -
gluconokinase | ATP + D-gluconate → 6-Phospho-D-gluconate + ADP + H+ | cytosol | 2.7.1.12 | (g.2253.peg.97 or g.2253.peg.449) or (g.2253.peg.97 or g.2253.peg.449) | -
Ribokinase | ATP + D-ribose → ADP + H+ + alpha-D-Ribose 5-phosphate | cytosol | 2.7.1.15 | g.2253.peg.1226 | -
Phosphoribosylpyrophosphate Synthetase | ATP + alpha-D-Ribose 5-phosphate ⇌ AMP + H+ + 5-Phospho-alpha-D-ribose 1-diphosphate | cytosol | 2.7.6.1 | g.2253.peg.432 | -
D-Ribulokinase | ATP + D-ribulose → ADP + H+ + D-ribulose 5-phosphate(2-) | cytosol | 2.7.1.47 | g.2253.peg.1896 | -

Genes: g.2253.peg.1226, g.2253.peg.2055, g.2253.peg.1970, g.2253.peg.914, 553206.4.1305_46.peg, 553206.4.1933_18.peg, g.2253.peg.97, g.2253.peg.449, g.2253.peg.2069, 553206.4.1307_31.peg, g.2253.peg.432, g.2253.peg.1896, g.2253.peg.327, g.2253.peg.1027, 553206.4.579_40.peg, 553206.4.1304_41.peg, 553206.4.1303_42.peg

Subsystem: Pentose phosphate pathway